A KEGG organism pathway
Organism: Alexandromys fortis (reed vole) (Eukaryotes > Animals > Mammals > Rodents)
The steps and any description are KEGG's general ones. This genome's genes are matched to them by orthology.

Interactions and regulation (reference wiring, genes placed by orthology):
- Key: -> activation, -| inhibition, => induced expression, =| repressed expression, --- binding, -+- dissociation, ..> indirect effect, -/- lost interaction, ... state change.
- Tlr4 -> Ticam1 (indirect effect)
- Ticam1 => Ifnb1; Ccl5; 126492357 [CCL2]/126492360 [CCL2] (indirect effect)
- Ifng -> Ifngr1/Ifngr2
- Ifngr1/Ifngr2 -> Nos2 (indirect effect)
- Tnf -> Tnfrsf1a
- Tnfrsf1a -> Nos2 (indirect effect)
- the complex of 126506486 [TLR6] + Tlr2 -> Myd88/126496436 [MYD88]
- Myd88/126496436 [MYD88] -> Irak1/Irak4
- Myd88/126496436 [MYD88] -> Nos2 (indirect effect)
- Irak1/Irak4 -> Traf6
- Traf6 -> Map2k4; Ikbkg/Chuk/Ikbkb (indirect effect)
- Traf6 -> Mapk1/Mapk3; Mapk12 group (Mapk12, Mapk11, Mapk13, Mapk14) (phosphorylation, indirect effect)
- Map2k4 -> Mapk8/Mapk10/Mapk9 (phosphorylation)
- Mapk8/Mapk10/Mapk9 -> Fos/Jun (phosphorylation)
- Fos/Jun => Ifnb1; Ccl5; 126492357 [CCL2]/126492360 [CCL2]; Tnf; Il12a/Il12b; Il6; 126494823 [CCL3]
- Mapk12 group -> Fos/Jun
- Mapk12 group -> Ppp2r1b group (Ppp2r1b, Ppp2r2a, Ppp2r2d, Ppp2r2c, Ppp2r2b, Ppp2cb, Ppp2ca, 126494768 [PPP2R1], 126503888 [PPP2R2]) (indirect effect)
- Ppp2r1b group -| Irak1/Irak4 (dephosphorylation)
- Mapk1/Mapk3 -> Fos/Jun
- Ikbkg/Chuk/Ikbkb phosphorylates Nfkbia
- Nfkbia -+- Nfkb1/Rela
- Nfkb1/Rela -> Ppp2r1b group
- Nfkb1/Rela => Il1b
- 126499991 [TLR9] -> Myd88/126496436 [MYD88]
- Calr/126497914 [CALR] -| C1qa/C1qb/C1qc
- Il10 -| Nos2 (indirect effect)
- Tgfb1/Tgfb2/Tgfb3 -| Nos2 (indirect effect)
- 126487553 [ACE] -| 126504268 [KNG]/126504348 [KNG]
- 126504268 [KNG]/126504348 [KNG] -> Bdkrb2
- Bdkrb2 -> Gna11 group (Gna11, Gna14, Gna15, 126510731 [GNAQ])
- Gna11 group -> Plcb1 group (Plcb1, Plcb4, Plcb2, Plcb3) (indirect effect)
- Gnai3 group (Gnai3, Gnai2, Gnai1, Gnao1, 126512093 [GNAI]) -> Plcb1 group (indirect effect)
- Gnal/126508019 [GNAS]/126508023 [GNAS] -> Adcy1 (indirect effect)
- Pik3r2 group (Pik3r2, Pik3r3, Pik3r1, Pik3ca, Pik3cb, Pik3cd) -> Akt2/Akt3/Akt1 via Phosphatidylinositol-3,4,5-trisphosphate
- Faslg -> Fas
- Fas -> Fadd/126505976 [FADD]
- Fadd/126505976 [FADD] -> Casp8
- Fadd/126505976 [FADD] --- Cflar
- Cflar -| Casp8
- Tnfrsf1a -> Fadd/126505976 [FADD] (indirect effect)
- the complex of Tgfbr1 + Tgfbr2 -> Smad2 (phosphorylation)
- Smad2 => Serpine1
- Fas -> Casp8 (indirect effect)
- Casp8 -> Nfkbia (indirect effect)
- Nfkb1/Rela => Il2
- the complex of 126493857 [TRAV] + Cd3d group (Cd3d, Cd3e, Cd3g, Cd247) -> Casp8 (indirect effect)

Genes:
- Pik3ca (126499173): phosphatidylinositol 4,5-bisphosphate 3-kinase catalytic subunit alpha isoform [K00922; EC 2.7.1.153]
- Pik3cb (126499912): phosphatidylinositol 4,5-bisphosphate 3-kinase catalytic subunit beta isoform isoform X1 [K00922; EC 2.7.1.153]
- Pik3cd (126508229): phosphatidylinositol 4,5-bisphosphate 3-kinase catalytic subunit delta isoform isoform X1 [K00922; EC 2.7.1.153]
- 126487553: angiotensin-converting enzyme [K01283; EC 3.4.15.1]
- Fadd (126498470): FAS-associated death domain protein [K02373]
- 126505976: FAS-associated death domain protein [K02373]
- Nfkb1 (126502367): nuclear factor NF-kappa-B p105 subunit [K02580]
- Pik3r2 (126491758): phosphatidylinositol 3-kinase regulatory subunit beta [K02649]
- Pik3r3 (126494148): phosphatidylinositol 3-kinase regulatory subunit gamma [K02649]
- Pik3r1 (126512534): phosphatidylinositol 3-kinase regulatory subunit alpha isoform X1 [K02649]
- Tnf (126494877): tumor necrosis factor [K03156]
- Tnfrsf1a (126514827): tumor necrosis factor receptor superfamily member 1A [K03158]
- Traf6 (126504640): TNF receptor-associated factor 6 [K03175; EC 2.3.2.27]
- 126494768: serine/threonine-protein phosphatase 2A regulatory subunit A [K03456]
- Ppp2r1b (126510088): serine/threonine-protein phosphatase 2A regulatory subunit A [K03456]
- 126504268: T-kininogen 2-like isoform X1 [K03898]
- 126504348: T-kininogen 2-like [K03898]
- Bdkrb2 (126509113): bradykinin receptor B2 [K03916]
- Serpine1 (126491913): plasminogen activator inhibitor 1 [K03982]
- C1qa (126509825): complement C1q subcomponent subunit A [K03986]
- C1qb (126509872): complement C1q subcomponent subunit B [K03987]
- C1qc (126509794): complement C1q subcomponent subunit C [K03988]
- C3 (126490398): complement C3 isoform X1 [K03990]
- Ppp2r2a (126488391): serine/threonine-protein phosphatase 2A regulatory subunit B [K04354]
- Ppp2r2d (126498301): serine/threonine-protein phosphatase 2A regulatory subunit B [K04354]
- Ppp2r2c (126500734): serine/threonine-protein phosphatase 2A regulatory subunit B [K04354]
- 126503888: serine/threonine-protein phosphatase 2A regulatory subunit B [K04354]
- Ppp2r2b (126514495): serine/threonine-protein phosphatase 2A regulatory subunit B [K04354]
- Mapk1 (126489023): mitogen-activated protein kinase 1 [K04371; EC 2.7.11.24]
- Mapk3 (126515955): mitogen-activated protein kinase 3 [K04371; EC 2.7.11.24]
- Fos (126515189): protein c-Fos [K04379]
- Ppp2cb (126504430): serine/threonine-protein phosphatase 2A catalytic subunit beta isoform [K04382; EC 3.1.3.16]
- Ppp2ca (126510980): serine/threonine-protein phosphatase 2A catalytic subunit alpha isoform [K04382; EC 3.1.3.16]
- Tgfbr2 (126491130): TGF-beta receptor type-2 isoform X1 [K04388; EC 2.7.11.30]
- Faslg (126511310): tumor necrosis factor ligand superfamily member 6 [K04389]
- Fas (126511231): tumor necrosis factor receptor superfamily member 6 [K04390]
- Casp8 (126511842): caspase-8 isoform X1 [K04398; EC 3.4.22.61]
- Map2k4 (126513961): dual specificity mitogen-activated protein kinase kinase 4 isoform X1 [K04430; EC 2.7.12.2]
- Mapk8 (126500615): mitogen-activated protein kinase 8 isoform X1 [K04440; EC 2.7.11.24]
- Mapk10 (126509741): mitogen-activated protein kinase 10 isoform X1 [K04440; EC 2.7.11.24]
- Mapk9 (126511413): mitogen-activated protein kinase 9 isoform X1 [K04440; EC 2.7.11.24]
- Mapk12 (126492719): mitogen-activated protein kinase 12 isoform X1 [K04441; EC 2.7.11.24]
- Mapk11 (126492755): mitogen-activated protein kinase 11 isoform X1 [K04441; EC 2.7.11.24]
- Mapk13 (126501977): mitogen-activated protein kinase 13 isoform X1 [K04441; EC 2.7.11.24]
- Mapk14 (126502008): mitogen-activated protein kinase 14 isoform X1 [K04441; EC 2.7.11.24]
- Jun (126497948): transcription factor Jun [K04448]
- Akt2 (126492538): RAC-beta serine/threonine-protein kinase [K04456; EC 2.7.11.1]
- Akt3 (126502126): RAC-gamma serine/threonine-protein kinase isoform X1 [K04456; EC 2.7.11.1]
- Akt1 (126509082): RAC-alpha serine/threonine-protein kinase [K04456; EC 2.7.11.1]
- Chuk (126504083): inhibitor of nuclear factor kappa-B kinase subunit alpha [K04467; EC 2.7.11.10]
- Smad2 (126507311): mothers against decapentaplegic homolog 2 [K04500]
- Il1b (126496850): interleukin-1 beta [K04519]
- Gnao1 (126502958): guanine nucleotide-binding protein G(o) subunit alpha isoform X1 [K04534]
- Gnai3 (126487932): guanine nucleotide-binding protein G(i) subunit alpha [K04630]
- Gnai2 (126499907): guanine nucleotide-binding protein G(i) subunit alpha [K04630]
- Gnai1 (126500134): guanine nucleotide-binding protein G(i) subunit alpha [K04630]
- 126512093: guanine nucleotide-binding protein G(i) subunit alpha [K04630]
- 126508019: guanine nucleotide-binding protein G(s) subunit alpha [K04632]
- 126508023: guanine nucleotide-binding protein G(s) subunit alpha [K04632]
- Gnal (126511046): guanine nucleotide-binding protein G(olf) subunit alpha [K04633]
- 126510731: guanine nucleotide-binding protein G(q) subunit alpha [K04634]
- Gna11 (126489320): guanine nucleotide-binding protein subunit alpha-11 [K04635]
- Gna14 (126510545): guanine nucleotide-binding protein subunit alpha-14 [K04636]
- Gna15 (126489351): guanine nucleotide-binding protein subunit alpha-15 [K04637]
- Tgfbr1 (126509812): TGF-beta receptor type-1 isoform X1 [K04674; EC 2.7.11.30]
- Ifng (126515663): interferon gamma [K04687]
- Cflar (126511840): CASP8 and FADD-like apoptosis regulator [K04724]
- 126496436: myeloid differentiation primary response protein MyD88 [K04729]
- Myd88 (126501081): myeloid differentiation primary response protein MyD88 [K04729]
- Irak1 (126490221): interleukin-1 receptor-associated kinase 1 isoform X1 [K04730; EC 2.7.11.1]
- Irak4 (126492812): interleukin-1 receptor-associated kinase 4 isoform X1 [K04733; EC 2.7.11.1]
- Nfkbia (126499590): NF-kappa-B inhibitor alpha [K04734]
- Rela (126498562): transcription factor p65 isoform X1 [K04735]
- Ifngr1 (126511927): interferon gamma receptor 1 [K05132]
- Ifngr2 (126515265): interferon gamma receptor 2 [K05133]
- Il6 (126491159): interleukin-6 [K05405]
- Il12a (126504946): interleukin-12 subunit alpha [K05406]
- 126494823: C-C motif chemokine 3-like isoform X1 [K05408]
- Ifnb1 (126510741): interferon beta [K05415]
- Il12b (126499523): interleukin-12 subunit beta [K05425]
- Il2 (126499332): interleukin-2 [K05429]
- Il10 (126505054): interleukin-10 [K05443]
- Ticam1 (126490323): toll-like receptor adapter molecule 1 [K05842]
- Plcb1 (126494829): 1-phosphatidylinositol 4,5-bisphosphate phosphodiesterase beta-1 isoform X1 [K05858; EC 3.1.4.11]
- Plcb4 (126496688): 1-phosphatidylinositol 4,5-bisphosphate phosphodiesterase beta-4 isoform X1 [K05858; EC 3.1.4.11]
- Plcb2 (126496753): 1-phosphatidylinositol 4,5-bisphosphate phosphodiesterase beta-2 isoform X1 [K05858; EC 3.1.4.11]
- Plcb3 (126498359): 1-phosphatidylinositol 4,5-bisphosphate phosphodiesterase beta-3 [K05858; EC 3.1.4.11]
- Cd3d (126510037): T-cell surface glycoprotein CD3 delta chain isoform X1 [K06450]
- Cd3e (126510033): T-cell surface glycoprotein CD3 epsilon chain [K06451]
- Cd3g (126510036): T-cell surface glycoprotein CD3 gamma chain [K06452]
- Cd247 (126511281): T-cell surface glycoprotein CD3 zeta chain [K06453]
- Ikbkb (126504411): inhibitor of nuclear factor kappa-B kinase subunit beta [K07209; EC 2.7.11.10]
- Ikbkg (126490256): inhibitor of nuclear factor kappa-B kinase subunit gamma [K07210]
- Adcy1 (126500995): adenylate cyclase type 1 [K08041; EC 4.6.1.1]
- Calr (126487733): calreticulin [K08057]
- 126497914: calreticulin-like isoform X1 [K08057]
- Tlr2 (126511616): toll-like receptor 2 [K10159]
- Tlr4 (126507954): toll-like receptor 4 [K10160]
- 126499991: toll-like receptor 9 [K10161]
- 126506486: toll-like receptor 6 isoform X1 [K10169]
- 126493857: T cell receptor alpha chain V region [K10784]
- Ccl5 (126494814): C-C motif chemokine 5 [K12499]
- Nos2 (126492340): nitric oxide synthase, inducible isoform X1 [K13241; EC 1.14.13.39]
- Tgfb1 (126494578): transforming growth factor beta-1 proprotein [K13375]
- Tgfb2 (126505361): transforming growth factor beta-2 proprotein isoform X1 [K13376]
- Tgfb3 (126507732): transforming growth factor beta-3 proprotein [K13377]
- 126492357: C-C motif chemokine 2-like isoform X1 [K14624]
- 126492360: C-C motif chemokine 12-like [K14624]

This pathway is Chagas disease - Alexandromys fortis (reed vole).
KEGG pathway mfot05142
Class: Human Diseases > Infectious disease: parasitic

Trypanosoma cruzi is an intracellular protozoan parasite that causes Chagas disease, also called American trypanosomiasis. The parasite life cycle involves hematophagous reduviid bugs as vectors. Once parasites enter the host body, they invade diverse host cells including cardiomyocytes. Establishment of infection depends on various parasite molecules such as cruzipain, oligopeptidase B, and trans-sialidase that activate Ca2+ signaling. Internalized parasites escape from the parasitophorous vacuole using secreted pore-forming TcTOX molecule and replicate in the cytosol. Multiplied parasites eventually lyse infected host cells and are released in the circulation. During these events, the parasites manipulate host innate immunity and elicit cardiomyocyte hypertrophy. T lymphocyte responses are also disturbed.
